Pathway: Motor proteins - Galeopterus variegatus (Sunda flying lemur)
KEGG pathway gvr04814
Organism: Galeopterus variegatus (Sunda flying lemur) (Eukaryotes > Animals > Mammals > Dermoptera)
Projected from a reference pathway through KEGG orthologs, so not all of it need apply to this organism.
Class: Cellular Processes > Cell motility

Genes
* DCTN1 (103593860): dynactin subunit 1 isoform X1 [K04648]
* ACTG1 (103587384): actin, cytoplasmic 2 [K05692]
* 103593038: actin, cytoplasmic 1 [K05692]
* MYL1 (103610194): myosin light chain 1 [K05738]
* TNNC1 (103590352): troponin C, slow skeletal and cardiac muscles [K05865]
* 103581279: tubulin alpha-3 chain [K07374]
* 103588844: tubulin alpha-1B chain [K07374]
* TUBA3E (103594311): LOW QUALITY PROTEIN: tubulin alpha-3E chain [K07374]
* TUBA8 (103594858): tubulin alpha-8 chain [K07374]
* 103598672: tubulin alpha-1C chain [K07374]
* TUBAL3 (103602901): tubulin alpha chain-like 3 [K07374]
* 103602998: tubulin alpha-4A chain [K07374]
* 103603000: tubulin alpha-1D chain-like [K07374]
* 103581838: tubulin beta-3 chain [K07375]
* TUBB (103592552): tubulin beta chain [K07375]
* TUBB4A (103592926): tubulin beta-4A chain [K07375]
* 103593487: tubulin beta chain [K07375]
* TUBB6 (103598173): tubulin beta-6 chain [K07375]
* 103604454: tubulin beta-1 chain-like [K07375]
* TUBB1 (103608962): tubulin beta-1 chain [K07375]
* MYO3B (103586385): myosin-IIIb isoform X1 [K08834; EC 2.7.11.1]
* MYO3A (103603314): myosin-IIIa [K08834; EC 2.7.11.1]
* TPM3 (103607884): tropomyosin alpha-3 chain isoform X1 [K09290]
* MYL2 (103605741): LOW QUALITY PROTEIN: myosin regulatory light chain 2, ventricular/cardiac muscle isoform [K10351]
* MYH14 (103593096): myosin-14 [K10352]
* MYH9 (103602912): myosin-9 [K10352]
* MYH11 (103603280): myosin-11 isoform X1 [K10352]
* 103606789: myosin-10 [K10352]
* ACTA1 (103600502): actin, alpha skeletal muscle [K10354]
* MYO1D (103589193): unconventional myosin-Id isoform X1 [K10356]
* MYO1G (103589739): unconventional myosin-Ig [K10356]
* MYO1A (103596106): unconventional myosin-Ia isoform X1 [K10356]
* MYO1H (103599376): unconventional myosin-Ih [K10356]
* MYO1F (103599773): unconventional myosin-If [K10356]
* 103602026: LOW QUALITY PROTEIN: unconventional myosin-If-like [K10356]
* MYO1B (103603078): unconventional myosin-Ib [K10356]
* MYO1C (103608440): unconventional myosin-Ic [K10356]
* MYO5A (103594125): myosin V [K10357]
* MYO5C (103594127): myosin V [K10357]
* 103595560: unconventional myosin-VI [K10358]
* 103600264: myosin VIIa [K10359]
* MYO9A (103589152): myosin IX [K10360]
* MYO9B (103596819): myosin IX [K10360]
* 103585179: unconventional myosin-XVB-like [K10361]
* MYO15A (103585305): unconventional myosin-XV [K10361]
* MYO18A (103585410): myosin XVIII [K10362]
* 103604899: myosin XVIII [K10362]
* CAPZA1 (103593777): F-actin-capping protein subunit alpha-1 [K10364]
* CAPZA3 (103594583): F-actin-capping protein subunit alpha-3 [K10364]
* CAPZA2 (103597197): F-actin-capping protein subunit alpha-2 [K10364]
* CAPZB (103604996): F-actin-capping protein subunit beta isoform X1 [K10365]
* TNNI1 (103590928): troponin I, slow skeletal muscle [K10371]
* TNNT1 (103594696): troponin T, slow skeletal muscle [K10372]
* TPM1 (103599454): tropomyosin alpha-1 chain isoform X1 [K10373]
* TPM2 (103594551): tropomyosin 2 [K10374]
* TPM4 (103603073): tropomyosin 4 [K10375]
* TUBG1 (103589839): tubulin gamma-1 chain [K10389]
* 103589867: LOW QUALITY PROTEIN: tubulin gamma-2 chain-like [K10389]
* TUBD1 (103595383): tubulin delta chain [K10390]
* TUBE1 (103599732): tubulin epsilon chain [K10391]
* KIF1B (103587369): kinesin family member 1 [K10392]
* KIF1C (103588433): kinesin family member 1 [K10392]
* KIF1A (103602684): kinesin family member 1 [K10392]
* KIF2A (103596030): kinesin-like protein KIF2A [K10393]
* 103600795: kinesin-like protein KIF2A [K10393]
* KIF24 (103606263): kinesin-like protein KIF24 [K10393]
* KIF2C (103609680): kinesin-like protein KIF2C [K10393]
* KIF2B (103610170): kinesin-like protein KIF2B [K10393]
* KIF3A (103589612): kinesin family member 3A [K10394]
* 103596959: kinesin family member 4 [K10395]
* KIF5B (103586730): kinesin-1 heavy chain [K10396; EC 5.6.1.3]
* KIF5A (103594204): kinesin heavy chain isoform 5A [K10396; EC 5.6.1.3]
* KIF5C (103599398): kinesin heavy chain isoform 5C [K10396; EC 5.6.1.3]
* KIF9 (103590022): kinesin family member 6/9 [K10397]
* KIF6 (103598006): kinesin family member 6/9 [K10397]
* KIF11 (103587518): kinesin-like protein KIF11 [K10398]
* KIF12 (103599755): kinesin family member 12 [K10399]
* 103586124: kinesin family member 15 [K10400]
* KIF18A (103599952): kinesin family member 18A [K10401]
* KIF20A (103590548): kinesin-like protein KIF20A [K10402]
* KIF20B (103590791): kinesin-like protein KIF20B isoform X1 [K10402]
* KIF22 (103602115): kinesin family member 22 [K10403]
* KIF26A (103593619): kinesin family member 26 [K10404]
* KIF26B (103606302): kinesin family member 26 [K10404]
* KIFC1 (103599857): kinesin-like protein KIFC1 [K10405; EC 5.6.1.4]
* KIFC2 (103589712): kinesin family member C2/C3 [K10406]
* KIFC3 (103592252): kinesin family member C2/C3 [K10406]
* KLC4 (103585745): kinesin light chain 4 [K10407]
* KLC1 (103593490): kinesin light chain 1 isoform X1 [K10407]
* KLC2 (103602712): kinesin light chain 2 [K10407]
* KLC3 (103606913): kinesin light chain 3 [K10407]
* DNAH7 (103581462): LOW QUALITY PROTEIN: dynein heavy chain 7, axonemal [K10408]
* DNAH6 (103585950): dynein heavy chain 6, axonemal [K10408]
* DNAH14 (103586692): LOW QUALITY PROTEIN: dynein heavy chain 14, axonemal [K10408]
* DNAH5 (103587583): dynein heavy chain 5, axonemal [K10408]
* DNAH1 (103590354): dynein heavy chain 1, axonemal [K10408]
* DNAH3 (103591028): dynein heavy chain 3, axonemal [K10408]
* DNAH11 (103591255): dynein heavy chain 11, axonemal [K10408]
* DNAH2 (103593651): dynein heavy chain 2, axonemal [K10408]
* DNAH17 (103595965): dynein heavy chain 17, axonemal [K10408]
* 103602911: dynein heavy chain 12, axonemal-like [K10408]
* DNAH10 (103606781): dynein heavy chain 10, axonemal [K10408]
* DNAI1 (103606452): dynein intermediate chain 1, axonemal [K10409]
* 103583468: axonemal dynein light intermediate polypeptide 1-like [K10410]
* DNALI1 (103602808): LOW QUALITY PROTEIN: axonemal dynein light intermediate polypeptide 1 [K10410]
* DNAL1 (103599843): dynein light chain 1, axonemal [K10411]
* DNAL4 (103585797): dynein light chain 4, axonemal isoform X1 [K10412]
* 103585816: dynein light chain 4, axonemal-like [K10412]
* DYNC1H1 (103595477): cytoplasmic dynein 1 heavy chain 1 [K10413]
* DYNC1I1 (103584969): cytoplasmic dynein 1 intermediate chain 1 [K10415]
* DYNC1I2 (103593575): cytoplasmic dynein 1 intermediate chain 2 [K10415]
* DYNC1LI2 (103591633): cytoplasmic dynein 1 light intermediate chain 2 [K10416]
* DYNC1LI1 (103599509): cytoplasmic dynein 1 light intermediate chain 1 [K10416]
* DYNC2LI1 (103607627): cytoplasmic dynein 2 light intermediate chain 1 [K10417]
* DYNLL1 (103587796): dynein light chain LC8-type [K10418]
* DYNLL2 (103604332): dynein light chain LC8-type [K10418]
* DYNLRB1 (103589293): dynein light chain roadblock-type [K10419]
* DYNLRB2 (103606774): dynein light chain roadblock-type [K10419]
* DYNLT3 (103593577): dynein light chain Tctex-type 1/3 [K10420]
* DCTN2 (103594203): dynactin subunit 2 isoform X1 [K10424]
* DCTN3 (103605687): dynactin subunit 3 [K10425]
* DCTN4 (103602778): dynactin subunit 4 isoform X1 [K10426]
* DCTN5 (103586914): dynactin subunit 5 [K10427]
* DCTN6 (103591173): dynactin subunit 6 [K10428]
* DNAI2 (103601921): dynein intermediate chain 2, axonemal [K11143]
* CENPE (103597125): centromere-associated protein E isoform X1 [K11498]
* TNNC2 (103589586): troponin C, skeletal muscle [K12042]
* TNNI2 (103609216): troponin I, fast skeletal muscle [K12043]
* TNNI3 (103594698): troponin I, cardiac muscle [K12044]
* TNNT2 (103590923): troponin T, cardiac muscle [K12045]
* TNNT3 (103595285): troponin T, fast skeletal muscle [K12046]
* 103607183: actin [K12313]
* 103606831: actin, alpha cardiac muscle 1-like [K12314]
* ACTG2 (103596289): actin, gamma-enteric smooth muscle [K12315]
* MYO10 (103596089): unconventional myosin-X [K12559]
* MYL3 (103591235): myosin light chain 3 [K12749]
* 103583623: myosin light chain 4 [K12750]
* 103589726: myosin light polypeptide 6-like [K12751]
* MYL6B (103594003): myosin light chain 6B [K12751]
* MYL6 (103594004): myosin light polypeptide 6 isoform X1 [K12751]
* 103608386: myosin light polypeptide 6-like [K12751]
* MYL5 (103587981): LOW QUALITY PROTEIN: myosin light chain 5 [K12753]
* MYL7 (103592960): myosin regulatory light chain 2, atrial isoform [K12754]
* MYL9 (103586929): myosin regulatory light polypeptide 9 [K12755]
* 103583521: myosin regulatory light chain 10 [K12756]
* 103606469: myosin regulatory light chain 10 [K12756]
* 103596620: myosin regulatory light chain 12B [K12757]
* 103596621: myosin regulatory light polypeptide 9 [K12757]
* MYL11 (103609561): myosin regulatory light chain 2, skeletal muscle isoform [K12758]
* STARD9 (103600907): stAR-related lipid transfer protein 9 [K16491]
* 103607476: protein Hook homolog 3-like [K16536]
* ACTR1B (103586622): beta-centractin [K16575]
* ACTR1A (103588105): alpha-centractin isoform X1 [K16575]
* ACTR10 (103601264): actin-related protein 10 isoform X1 [K16576]
* BICDL2 (103585362): bicaudal D-related protein 2 [K16756]
* BICDL1 (103599795): bicaudal D-related protein 1 [K16756]
* 103582028: LOW QUALITY PROTEIN: kinesin-like protein KIF23 [K17387]
* MYO16 (103604471): unconventional myosin-XVI [K17481]
* MYH6 (103585584): myosin heavy chain 6/7 [K17751]
* MYH7 (103585585): myosin heavy chain 6/7 [K17751]
* KIF13A (103587077): kinesin family member 13 [K17914]
* KIF13B (103591208): kinesin family member 13 [K17914]
* KIF14 (103588013): kinesin family member 14 [K17915]
* 103604132: kinesin family member 16B [K17916]
* KIF25 (103609891): kinesin family member 25 [K18627]
* PLIN1 (103584976): perilipin-1 [K18806]
* KIF7 (103610768): kinesin-like protein KIF7 isoform X1 [K18806]
* KIF3B (103593950): kinesin family member 3B [K20196]
* KIF3C (103593944): kinesin family member 3C [K20197]
* KIF17 (103606069): kinesin family member 17 [K20198]
* MYO7B (103595054): myosin VIIb [K21868]
* KIF21A (103588489): kinesin family member 21 [K24185]
* KIF21B (103597232): kinesin family member 21 [K24185]
* KIF27 (103587553): kinesin family member 27 [K24186]
* MYH7B (103589737): myosin-7B [K24220]
* 103590660: LOW QUALITY PROTEIN: myosin-4-like [K24220]
* 103608669: myosin-2 isoform X1 [K24220]
* 103607892: dynein axonemal intermediate chain 3 [K24722]
* DNAI4 (103587531): dynein axonemal intermediate chain 4 [K24723]
* KIFAP3 (103598131): kinesin-associated protein 3 [K25388]
* DYNLT2 (103604613): dynein light chain Tctex-type 2 [K25419]
* DYNLT4 (103609675): dynein light chain Tctex-type 4 [K25420]
* DYNLT5 (103587529): dynein light chain Tctex-type 5 [K25421]
* MYO19 (103595178): myosin XIX [K25838]
* KIF18B (103606778): kinesin-like protein KIF18B [K26156]
* 103585716: kinesin family member 19 [K26157]
* KIF19 (103601923): kinesin family member 19 [K26157]
